Organism: Aspergillus neoniger CBS 115656. Proteins placed by automatic annotation (unreviewed entries).

Sub-pathway: isopentenyl diphosphate from (R)-mevalonate
Step 1 of 3: mevalonate kinase (EC 2.7.1.36). Genes: BO87DRAFT_374741 (A0A318YR51)
  (R)-mevalonate + ATP = (R)-5-phosphomevalonate + ADP + H(+) [RHEA:17065]
Step 2 of 3: phosphomevalonate kinase (EC 2.7.4.2). Genes: BO87DRAFT_345694 (A0A318Y8I8)
  (R)-5-phosphomevalonate + ATP = (R)-5-diphosphomevalonate + ADP [RHEA:16341]
Step 3 of 3: diphosphomevalonate decarboxylase (EC 4.1.1.33). Genes: BO87DRAFT_414411 (A0A318YQ53)
  (R)-5-diphosphomevalonate + ATP = isopentenyl diphosphate + ADP + CO2 + phosphate [RHEA:23732]

Pathway: isopentenyl diphosphate biosynthesis via mevalonate pathway (isoprenoid biosynthesis) in Aspergillus neoniger CBS 115656.
